AGORA2 Anaerostipes hadrus ERR1022376: Transport, extracellular (part 1 of 2)
Organism: Anaerostipes hadrus ERR1022376
135 reactions and 208 genes.

reaction | equation | compartment | EC | gene rule | PMID
meso-2,6-Diaminoheptanedioate transport via proton symport, reversible | meso-2,6-Diaminoheptanedioate [extracellular space] + H+ [extracellular space] ⇌ meso-2,6-Diaminoheptanedioate [cytosol] + H+ [cytosol] | several | - | - | -
Transport of 4-Aminobutyrate  via Proton Symport, Reversible | 4-Aminobutanoate [extracellular space] + H+ [extracellular space] ⇌ 4-Aminobutanoate [cytosol] + H+ [cytosol] | several | - | - | -
N-Acetyl-D-glucosamine transport via PEP:Pyr PTS | N-acetyl-D-glucosamine [extracellular space] + Phosphoenolpyruvate [cytosol] → N-acetyl-D-glucosamine 6-phosphate(2-) [cytosol] + Pyruvate [cytosol] | several | 2.7.1.69 | ERR1022376.contigs.RAST.CDS.500 and ERR1022376.contigs.RAST.CDS.3550 and ERR1022376.contigs.RAST.CDS.3550 and (ERR1022376.contigs.RAST.CDS.302 or ERR1022376.contigs.RAST.CDS.836) | -
acetate transporter | Acetate [extracellular space] ⇌ Acetate [cytosol] | several | - | - | -
L-alanyl-L-aspartate transport via ABC system | L-alanyl-L-aspartate [extracellular space] + ATP [cytosol] + H2O [cytosol] → ADP [cytosol] + L-alanyl-L-aspartate [cytosol] + H+ [cytosol] + phosphate [cytosol] | several | - | ERR1022376.contigs.RAST.CDS.2795 or (ERR1022376.contigs.RAST.CDS.4661 or ERR1022376.contigs.RAST.CDS.3779) | -
L-alanyl-L-glutamine transport via ABC system | L-alanyl-L-glutamine [extracellular space] + ATP [cytosol] + H2O [cytosol] → ADP [cytosol] + L-alanyl-L-glutamine [cytosol] + H+ [cytosol] + phosphate [cytosol] | several | - | ERR1022376.contigs.RAST.CDS.2795 or (ERR1022376.contigs.RAST.CDS.4661 or ERR1022376.contigs.RAST.CDS.3779) | -
L-alanyl-L-glutamate transport via ABC system | L-alanyl-L-glutamate [extracellular space] + ATP [cytosol] + H2O [cytosol] → ADP [cytosol] + L-alanyl-L-glutamate [cytosol] + H+ [cytosol] + phosphate [cytosol] | several | - | ERR1022376.contigs.RAST.CDS.2795 or (ERR1022376.contigs.RAST.CDS.4661 or ERR1022376.contigs.RAST.CDS.3779) | -
L-alanylglycine transport via ABC system | L-alanylglycine [extracellular space] + ATP [cytosol] + H2O [cytosol] → ADP [cytosol] + L-alanylglycine [cytosol] + H+ [cytosol] + phosphate [cytosol] | several | - | ERR1022376.contigs.RAST.CDS.2795 or (ERR1022376.contigs.RAST.CDS.3779 or ERR1022376.contigs.RAST.CDS.4661) | -
L-alanyl-L-histidine transport via ABC system | L-alanyl-L-histidine [extracellular space] + ATP [cytosol] + H2O [cytosol] → ADP [cytosol] + L-alanyl-L-histidine [cytosol] + H+ [cytosol] + phosphate [cytosol] | several | - | ERR1022376.contigs.RAST.CDS.2795 or (ERR1022376.contigs.RAST.CDS.3779 or ERR1022376.contigs.RAST.CDS.4661) | -
L-alanyl-L-leucine transport via ABC system | L-alanyl-L-leucine [extracellular space] + ATP [cytosol] + H2O [cytosol] → ADP [cytosol] + L-alanyl-L-leucine [cytosol] + H+ [cytosol] + phosphate [cytosol] | several | - | ERR1022376.contigs.RAST.CDS.2795 or (ERR1022376.contigs.RAST.CDS.4661 or ERR1022376.contigs.RAST.CDS.3779) | -
L-alanyl-L-threonine transport via ABC system | L-alanyl-L-threonine [extracellular space] + ATP [cytosol] + H2O [cytosol] → ADP [cytosol] + L-alanyl-L-threonine [cytosol] + H+ [cytosol] + phosphate [cytosol] | several | - | ERR1022376.contigs.RAST.CDS.2795 or (ERR1022376.contigs.RAST.CDS.3779 or ERR1022376.contigs.RAST.CDS.4661) | -
L-alanine transport in via proton symport | L-alanine [extracellular space] + H+ [extracellular space] → L-alanine [cytosol] + H+ [cytosol] | several | - | ERR1022376.contigs.RAST.CDS.1920 | -
Alanine-Sodium symporter | L-alanine [extracellular space] + Sodium [extracellular space] ⇌ L-alanine [cytosol] + Sodium [cytosol] | several | - | ERR1022376.contigs.RAST.CDS.4308 or ERR1022376.contigs.RAST.CDS.588 | -
Allatoin transport in via proton symport | Allantoin [extracellular space] + H+ [extracellular space] ⇌ Allantoin [cytosol] + H+ [cytosol] | several | - | ERR1022376.contigs.RAST.CDS.2597 | -
arbutin transport via PEP:Pyr PTS | Arbutin [extracellular space] + Phosphoenolpyruvate [cytosol] → Arbutin 6-phosphate [cytosol] + Pyruvate [cytosol] | several | - | (ERR1022376.contigs.RAST.CDS.3166 or ERR1022376.contigs.RAST.CDS.3551 or ERR1022376.contigs.RAST.CDS.946 or ERR1022376.contigs.RAST.CDS.102) and ERR1022376.contigs.RAST.CDS.500 and (ERR1022376.contigs.RAST.CDS.102 or ERR1022376.contigs.RAST.CDS.3166 or ERR1022376.contigs.RAST.CDS.3551 or ERR1022376.contigs.RAST.CDS.946) and (ERR1022376.contigs.RAST.CDS.302 or ERR1022376.contigs.RAST.CDS.836) and (ERR1022376.contigs.RAST.CDS.102 or ERR1022376.contigs.RAST.CDS.946 or ERR1022376.contigs.RAST.CDS.3551 or ERR1022376.contigs.RAST.CDS.3166) | -
L-arabinose transport via ABC system | L-arabinose [extracellular space] + ATP [cytosol] + H2O [cytosol] → ADP [cytosol] + L-arabinose [cytosol] + H+ [cytosol] + phosphate [cytosol] | several | 3.6.3.17 | ERR1022376.contigs.RAST.CDS.2571 | -
arsenobetaine transport in via ABC system | Arsenobetaine [extracellular space] + ATP [cytosol] + H2O [cytosol] → ADP [cytosol] + Arsenobetaine [cytosol] + H+ [cytosol] + phosphate [cytosol] | several | - | ERR1022376.contigs.RAST.CDS.5161 and unknown gene and ERR1022376.contigs.RAST.CDS.5161 | -
arsenobetaine transport in via proton symport | Arsenobetaine [extracellular space] + H+ [extracellular space] ⇌ Arsenobetaine [cytosol] + H+ [cytosol] | several | - | ERR1022376.contigs.RAST.CDS.4952 | -
arsenite transport via diffusion | arsenite [extracellular space] ⇌ arsenite [cytosol] | several | - | ERR1022376.contigs.RAST.CDS.3122 | -
Arsenate transport via permease | arsenate [extracellular space] ⇌ arsenate [cytosol] | several | - | ERR1022376.contigs.RAST.CDS.3122 | -
Transport of (R)-3-hydroxybutanoate [extraorganism-cytosol](passive) | (R)-3-hydroxybutyrate [extracellular space] ⇌ (R)-3-hydroxybutyrate [cytosol] | several | - | ERR1022376.contigs.RAST.CDS.4202 | -
Biotin transport via ABC system | ATP [cytosol] + Biotin [extracellular space] + H2O [cytosol] → ADP [cytosol] + Biotin [cytosol] + H+ [cytosol] + phosphate [cytosol] | several | - | ERR1022376.contigs.RAST.CDS.970 or ERR1022376.contigs.RAST.CDS.1786 or ERR1022376.contigs.RAST.CDS.2340 | -
Butyrate Transport via Proton Symport, Reversible | Butyrate [extracellular space] + H+ [extracellular space] ⇌ Butyrate [cytosol] + H+ [cytosol] | several | - | - | -
Calcium transport via proton antiport, irreversible | calcium(2+) [extracellular space] + H+ [cytosol] → calcium(2+) [cytosol] + H+ [extracellular space] | several | - | - | -
cadmium transport out via ABC system | ATP [cytosol] + Cadmium [cytosol] + H2O [cytosol] → ADP [cytosol] + Cadmium [extracellular space] + H+ [cytosol] + phosphate [cytosol] | several | 3.6.3.3, 3.6.3.46 | ERR1022376.contigs.RAST.CDS.4366 or ERR1022376.contigs.RAST.CDS.346 or ERR1022376.contigs.RAST.CDS.5913 or ERR1022376.contigs.RAST.CDS.5470 or ERR1022376.contigs.RAST.CDS.714 or ERR1022376.contigs.RAST.CDS.5854 or ERR1022376.contigs.RAST.CDS.4558 or ERR1022376.contigs.RAST.CDS.4367 or ERR1022376.contigs.RAST.CDS.722 or ERR1022376.contigs.RAST.CDS.2140 or ERR1022376.contigs.RAST.CDS.3088 or ERR1022376.contigs.RAST.CDS.4368 | -
cellobiose transport via PEPPyr PTS | cellobiose [extracellular space] + Phosphoenolpyruvate [cytosol] → 6-Phospho-beta-D-glucosyl-(1,4)-D-glucose [cytosol] + Pyruvate [cytosol] | several | - | (ERR1022376.contigs.RAST.CDS.1888 and ERR1022376.contigs.RAST.CDS.1886) or ERR1022376.contigs.RAST.CDS.1887 | -
L-cysteinylglycine transport via ABC system | ATP [cytosol] + L-cysteinylglycine [extracellular space] + H2O [cytosol] → ADP [cytosol] + L-cysteinylglycine [cytosol] + H+ [cytosol] + phosphate [cytosol] | several | - | ERR1022376.contigs.RAST.CDS.2795 or (ERR1022376.contigs.RAST.CDS.4661 or ERR1022376.contigs.RAST.CDS.3779) | -
CO2 Transporter via Diffusion | CO2 [extracellular space] ⇌ CO2 [cytosol] | several | - | - | -
cobalt transport in/out via permease (no H+) | Co2+ [cytosol] ⇌ Co2+ [extracellular space] | several | - | ERR1022376.contigs.RAST.CDS.3179 or ERR1022376.contigs.RAST.CDS.1270 or ERR1022376.contigs.RAST.CDS.5219 | -
chromate transport out via proton antiport | chromate [cytosol] + H+ [extracellular space] ⇌ chromate [extracellular space] + H+ [cytosol] | several | - | ERR1022376.contigs.RAST.CDS.4704 or ERR1022376.contigs.RAST.CDS.1169 or ERR1022376.contigs.RAST.CDS.4703 | -
cytosine transport inout via proton symporter | cytosine [extracellular space] + H+ [extracellular space] ⇌ cytosine [cytosol] + H+ [cytosol] | several | - | ERR1022376.contigs.RAST.CDS.2597 | -
Crotono-betaine ABC transport | ATP [cytosol] + crotonobetaine [extracellular space] + H2O [cytosol] → ADP [cytosol] + crotonobetaine [cytosol] + H+ [cytosol] + phosphate [cytosol] | several | - | ERR1022376.contigs.RAST.CDS.5161 and unknown gene and ERR1022376.contigs.RAST.CDS.5161 | -
D-Alanine Transport via Proton Symport | D-alanine [extracellular space] + H+ [extracellular space] ⇌ D-alanine [cytosol] + H+ [cytosol] | several | - | ERR1022376.contigs.RAST.CDS.1920 | -
Deoxyribose transport via ABC system | ATP [cytosol] + 2-deoxy-D-ribose [extracellular space] + H2O [cytosol] → ADP [cytosol] + 2-deoxy-D-ribose [cytosol] + H+ [cytosol] + phosphate [cytosol] | several | - | unknown genes and ERR1022376.contigs.RAST.CDS.4693 and unknown gene | -
D-Lactate Transport via Proton Symport | H+ [extracellular space] + D-lactate [extracellular space] ⇌ H+ [cytosol] + D-lactate [cytosol] | several | - | - | -
iron (II) transport via ABC system | ATP [cytosol] + Fe2+ [extracellular space] + H2O [cytosol] → ADP [cytosol] + Fe2+ [cytosol] + H+ [cytosol] + phosphate [cytosol] | several | - | ERR1022376.contigs.RAST.CDS.721 or ERR1022376.contigs.RAST.CDS.5466 or ERR1022376.contigs.RAST.CDS.5807 or ERR1022376.contigs.RAST.CDS.4400 | -
iron (III) transport via ABC system | ATP [cytosol] + Fe3+ [extracellular space] + H2O [cytosol] → ADP [cytosol] + Fe3+ [cytosol] + H+ [cytosol] + phosphate [cytosol] | several | 3.6.3.30 | - | -
Folate Transport via Proton Symport | Folate [extracellular space] + H+ [extracellular space] ⇌ Folate [cytosol] + H+ [cytosol] | several | - | - | -
formate transport in via proton symport | Formate [extracellular space] + H+ [extracellular space] ⇌ Formate [cytosol] + H+ [cytosol] | several | - | ERR1022376.contigs.RAST.CDS.2545 | -
D-fructose transport via PEP:Pyr PTS | D-Fructose [extracellular space] + Phosphoenolpyruvate [cytosol] → D-Fructose 1-phosphate [cytosol] + Pyruvate [cytosol] | several | - | ERR1022376.contigs.RAST.CDS.500 and (ERR1022376.contigs.RAST.CDS.1950 or ERR1022376.contigs.RAST.CDS.384) and ERR1022376.contigs.RAST.CDS.1950 and (ERR1022376.contigs.RAST.CDS.1950 or ERR1022376.contigs.RAST.CDS.4681 or ERR1022376.contigs.RAST.CDS.383) and (ERR1022376.contigs.RAST.CDS.302 or ERR1022376.contigs.RAST.CDS.836) | -
fumarate reversible transport via symport | Fumarate [extracellular space] + H+ [extracellular space] ⇌ Fumarate [cytosol] + H+ [cytosol] | several | - | ERR1022376.contigs.RAST.CDS.5450 or ERR1022376.contigs.RAST.CDS.1352 or ERR1022376.contigs.RAST.CDS.2427 or ERR1022376.contigs.RAST.CDS.3367 | -
Galactitol transport via PEP:Pyr PTS | galactitol [extracellular space] + Phosphoenolpyruvate [cytosol] → Galactitol 1-phosphate [cytosol] + Pyruvate [cytosol] | several | - | (ERR1022376.contigs.RAST.CDS.302 or ERR1022376.contigs.RAST.CDS.836) and (ERR1022376.contigs.RAST.CDS.3580 or ERR1022376.contigs.RAST.CDS.4965 or ERR1022376.contigs.RAST.CDS.5859 or ERR1022376.contigs.RAST.CDS.5899) and ERR1022376.contigs.RAST.CDS.500 and (ERR1022376.contigs.RAST.CDS.5858 or ERR1022376.contigs.RAST.CDS.3581 or ERR1022376.contigs.RAST.CDS.5901 or ERR1022376.contigs.RAST.CDS.4963) and (ERR1022376.contigs.RAST.CDS.3579 or ERR1022376.contigs.RAST.CDS.5900 or ERR1022376.contigs.RAST.CDS.4964) | -
D-glucosamine transport via PEP:Pyr PTS | D-Glucosamine [extracellular space] + Phosphoenolpyruvate [cytosol] → D-Glucosamine 6-phosphate [cytosol] + Pyruvate [cytosol] | several | - | (ERR1022376.contigs.RAST.CDS.836 or ERR1022376.contigs.RAST.CDS.302) and ERR1022376.contigs.RAST.CDS.500 | -
gbbtn[c] ABC transport | ATP [cytosol] + gamma-butyrobetaine [extracellular space] + H2O [cytosol] → ADP [cytosol] + gamma-butyrobetaine [cytosol] + H+ [cytosol] + phosphate [cytosol] | several | - | unknown gene and ERR1022376.contigs.RAST.CDS.5161 and ERR1022376.contigs.RAST.CDS.5161 | -
D-glucose transport via ABC system | ATP [cytosol] + D-glucose [extracellular space] + H2O [cytosol] → ADP [cytosol] + D-glucose [cytosol] + H+ [cytosol] + phosphate [cytosol] | several | 3.6.3.17 | ERR1022376.contigs.RAST.CDS.2571 | -
D-glucose transport via PEP:Pyr PTS | D-glucose [extracellular space] + Phosphoenolpyruvate [cytosol] → D-Glucose 6-phosphate [cytosol] + Pyruvate [cytosol] | several | - | (unknown gene and (ERR1022376.contigs.RAST.CDS.836 or ERR1022376.contigs.RAST.CDS.302) and unknown gene and ERR1022376.contigs.RAST.CDS.500 and unknown gene) or ((ERR1022376.contigs.RAST.CDS.372 or ERR1022376.contigs.RAST.CDS.4046) and (ERR1022376.contigs.RAST.CDS.4046 or ERR1022376.contigs.RAST.CDS.372)) | -
L-glutamine transport via ABC system | ATP [cytosol] + L-glutamine [extracellular space] + H2O [cytosol] → ADP [cytosol] + L-glutamine [cytosol] + H+ [cytosol] + phosphate [cytosol] | several | 3.6.3.21 | unknown gene and (ERR1022376.contigs.RAST.CDS.4606 or ERR1022376.contigs.RAST.CDS.3177) and (ERR1022376.contigs.RAST.CDS.5186 or ERR1022376.contigs.RAST.CDS.4606) | -
L-glutamate transport via proton symport, reversible | L-glutamate [extracellular space] + H+ [extracellular space] ⇌ L-glutamate [cytosol] + H+ [cytosol] | several | - | ERR1022376.contigs.RAST.CDS.202 or ERR1022376.contigs.RAST.CDS.992 or ERR1022376.contigs.RAST.CDS.86 or ERR1022376.contigs.RAST.CDS.76 | -
Glycyl-L-asparagine transport via ABC system | ATP [cytosol] + Glycyl-L-asparagine [extracellular space] + H2O [cytosol] → ADP [cytosol] + Glycyl-L-asparagine [cytosol] + H+ [cytosol] + phosphate [cytosol] | several | - | ERR1022376.contigs.RAST.CDS.2795 or (ERR1022376.contigs.RAST.CDS.3779 or ERR1022376.contigs.RAST.CDS.4661) | -
Glycyl-L-aspartate transport via ABC system | ATP [cytosol] + Glycyl-L-aspartate [extracellular space] + H2O [cytosol] → ADP [cytosol] + Glycyl-L-aspartate [cytosol] + H+ [cytosol] + phosphate [cytosol] | several | - | ERR1022376.contigs.RAST.CDS.2795 or (ERR1022376.contigs.RAST.CDS.4661 or ERR1022376.contigs.RAST.CDS.3779) | -
Glycine betaine transport via ABC system | ATP [cytosol] + glycine betaine [extracellular space] + H2O [cytosol] → ADP [cytosol] + glycine betaine [cytosol] + H+ [cytosol] + phosphate [cytosol] | several | - | (unknown gene and ERR1022376.contigs.RAST.CDS.5161 and ERR1022376.contigs.RAST.CDS.5161) or ERR1022376.contigs.RAST.CDS.5160 or ERR1022376.contigs.RAST.CDS.5162 | -
Glycine betaine transport via proton symport, reversible | glycine betaine [extracellular space] + H+ [extracellular space] ⇌ glycine betaine [cytosol] + H+ [cytosol] | several | - | ERR1022376.contigs.RAST.CDS.4952 | -
Gly-Cys ABC transporter | ATP [cytosol] + Gly-Cys [extracellular space] + H2O [cytosol] → ADP [cytosol] + Gly-Cys [cytosol] + H+ [cytosol] + phosphate [cytosol] | several | - | ERR1022376.contigs.RAST.CDS.2795 or (ERR1022376.contigs.RAST.CDS.4661 or ERR1022376.contigs.RAST.CDS.3779) | -
Glycerol Transport via Channel | Glycerol [cytosol] ⇌ Glycerol [extracellular space] | several | - | ERR1022376.contigs.RAST.CDS.2155 | -
Glycyl-L-glutamine transport via ABC system | ATP [cytosol] + Glycyl-L-glutamine [extracellular space] + H2O [cytosol] → ADP [cytosol] + Glycyl-L-glutamine [cytosol] + H+ [cytosol] + phosphate [cytosol] | several | - | ERR1022376.contigs.RAST.CDS.2795 or (ERR1022376.contigs.RAST.CDS.3779 or ERR1022376.contigs.RAST.CDS.4661) | -
Glycyl-L-glutamate transport via ABC system | ATP [cytosol] + Glycyl-L-glutamate [extracellular space] + H2O [cytosol] → ADP [cytosol] + Glycyl-L-glutamate [cytosol] + H+ [cytosol] + phosphate [cytosol] | several | - | ERR1022376.contigs.RAST.CDS.2795 or (ERR1022376.contigs.RAST.CDS.4661 or ERR1022376.contigs.RAST.CDS.3779) | -
Transport of Glycylleucine by the Apical Pept1 Amino Acid Transporters | Glycylleucine [extracellular space] + H+ [extracellular space] → Glycylleucine [cytosol] + H+ [cytosol] | several | - | ERR1022376.contigs.RAST.CDS.2795 or (ERR1022376.contigs.RAST.CDS.4661 or ERR1022376.contigs.RAST.CDS.3779) | -
Glycyl-L-methionine transport via ABC system | ATP [cytosol] + Glycyl-L-methionine [extracellular space] + H2O [cytosol] → ADP [cytosol] + Glycyl-L-methionine [cytosol] + H+ [cytosol] + phosphate [cytosol] | several | - | ERR1022376.contigs.RAST.CDS.2795 or (ERR1022376.contigs.RAST.CDS.3779 or ERR1022376.contigs.RAST.CDS.4661) | -
Glycyl-L-phenylalanine transport via ABC system | ATP [cytosol] + Glycylphenylalanine [extracellular space] + H2O [cytosol] → ADP [cytosol] + Glycylphenylalanine [cytosol] + H+ [cytosol] + phosphate [cytosol] | several | - | ERR1022376.contigs.RAST.CDS.2795 or (ERR1022376.contigs.RAST.CDS.3779 or ERR1022376.contigs.RAST.CDS.4661) | -
Glycyl-L-proline transport via ABC system | ATP [cytosol] + Glycylproline [extracellular space] + H2O [cytosol] → ADP [cytosol] + Glycylproline [cytosol] + H+ [cytosol] + phosphate [cytosol] | several | - | ERR1022376.contigs.RAST.CDS.2795 or (ERR1022376.contigs.RAST.CDS.3779 or ERR1022376.contigs.RAST.CDS.4661) | -
Glycyl-L-tyrosine transport via ABC system | ATP [cytosol] + Glycyl-L-tyrosine [extracellular space] + H2O [cytosol] → ADP [cytosol] + Glycyl-L-tyrosine [cytosol] + H+ [cytosol] + phosphate [cytosol] | several | - | ERR1022376.contigs.RAST.CDS.2795 or (ERR1022376.contigs.RAST.CDS.4661 or ERR1022376.contigs.RAST.CDS.3779) | -
glycine reversible transport via sodium symport | Glycine [extracellular space] + Sodium [extracellular space] ⇌ Glycine [cytosol] + Sodium [cytosol] | several | - | ERR1022376.contigs.RAST.CDS.4263 | -
H2O Transport via Diffusion | H2O [extracellular space] ⇌ H2O [cytosol] | several | - | - | -
Heme transport via ABC system | ATP [cytosol] + H2O [cytosol] + Protoheme [extracellular space] → ADP [cytosol] + H+ [cytosol] + Protoheme [cytosol] + phosphate [cytosol] | several | 3.6.3.41 | - | -
Mercury (Hg+2) ABC transporter | ATP [cytosol] + H2O [cytosol] + Hg2+ [cytosol] → ADP [cytosol] + H+ [cytosol] + Hg2+ [extracellular space] + phosphate [cytosol] | several | - | ERR1022376.contigs.RAST.CDS.4367 or ERR1022376.contigs.RAST.CDS.722 or ERR1022376.contigs.RAST.CDS.2140 or ERR1022376.contigs.RAST.CDS.4368 or ERR1022376.contigs.RAST.CDS.3088 or ERR1022376.contigs.RAST.CDS.4366 or ERR1022376.contigs.RAST.CDS.5913 or ERR1022376.contigs.RAST.CDS.714 or ERR1022376.contigs.RAST.CDS.5470 or ERR1022376.contigs.RAST.CDS.346 or ERR1022376.contigs.RAST.CDS.5854 or ERR1022376.contigs.RAST.CDS.4558 | -
Hypoxanthine Transport | Hypoxanthine [extracellular space] ⇌ Hypoxanthine [cytosol] | several | - | ERR1022376.contigs.RAST.CDS.3901 or ERR1022376.contigs.RAST.CDS.4917 | -
L-isoleucine transport via ABC system | ATP [cytosol] + H2O [cytosol] + L-isoleucine [extracellular space] → ADP [cytosol] + H+ [cytosol] + L-isoleucine [cytosol] + phosphate [cytosol] | several | - | ERR1022376.contigs.RAST.CDS.3356 or ERR1022376.contigs.RAST.CDS.3351 or ERR1022376.contigs.RAST.CDS.3354 or ERR1022376.contigs.RAST.CDS.3355 or ERR1022376.contigs.RAST.CDS.3353 | -
L-isoleucine reversible transport via proton symport | H+ [extracellular space] + L-isoleucine [extracellular space] ⇌ H+ [cytosol] + L-isoleucine [cytosol] | several | - | ERR1022376.contigs.RAST.CDS.4049 or ERR1022376.contigs.RAST.CDS.3916 or ERR1022376.contigs.RAST.CDS.4048 | -
Indole transport via proton symport, reversible | H+ [extracellular space] + Indole [extracellular space] ⇌ H+ [cytosol] + Indole [cytosol] | several | - | - | -
L-leucine transport via ABC system | ATP [cytosol] + H2O [cytosol] + L-leucine [extracellular space] → ADP [cytosol] + H+ [cytosol] + L-leucine [cytosol] + phosphate [cytosol] | several | - | ERR1022376.contigs.RAST.CDS.3356 or ERR1022376.contigs.RAST.CDS.3351 or ERR1022376.contigs.RAST.CDS.3354 or ERR1022376.contigs.RAST.CDS.3355 or ERR1022376.contigs.RAST.CDS.3353 | -
L-leucine reversible transport via proton symport | H+ [extracellular space] + L-leucine [extracellular space] ⇌ H+ [cytosol] + L-leucine [cytosol] | several | - | ERR1022376.contigs.RAST.CDS.3916 or ERR1022376.contigs.RAST.CDS.4048 or ERR1022376.contigs.RAST.CDS.4049 | -
L-lysine transport out via proton antiport reversible | H+ [extracellular space] + L-lysine [cytosol] ⇌ H+ [cytosol] + L-lysine [extracellular space] | several | - | ERR1022376.contigs.RAST.CDS.5297 or ERR1022376.contigs.RAST.CDS.597 | -